Lysine degradation - Planctomyces sp. SH-PL62
KEGG pathway plh00310
Organism: Planctomyces sp. SH-PL62 (Prokaryotes > Bacteria > Planctomycetota > Planctomyces)
Projected from a reference pathway through KEGG orthologs, so not all of it need apply to this organism.
Class: Metabolism > Amino acid metabolism

## Reactions
* 5-Oxopentanoate <=> Glutarate. 5-Oxopentanoate + NAD+ + H2O <=> Glutarate + NADH + H+ (R02401, EC 1.2.1.20). Catalysed by succinate-semialdehyde dehydrogenase / glutarate-semialdehyde dehydrogenase: davD (VT85_18175).
* (S)-2-Hydroxyglutarate => 2-Oxoglutarate. (S)-2-Hydroxyglutarate + Quinone <=> 2-Oxoglutarate + Hydroquinone (R12217, EC 1.1.5.13). Catalysed by (S)-2-hydroxyglutarate dehydrogenase: lhgO (VT85_02385).
* Acetoacetyl-CoA => Acetyl-CoA. 2 Acetyl-CoA <=> CoA + Acetoacetyl-CoA (R00238, EC 2.3.1.9). Catalysed by acetyl-CoA C-acetyltransferase: thlA (VT85_26460).
* Delta1-Piperideine-2-carboxylate => L-Pipecolate. L-Pipecolate + NADP+ <=> Delta1-Piperideine-2-carboxylate + NADPH + H+ (R02203, EC 1.5.1.21). Catalysed by delta1-piperideine-2-carboxylate reductase: comC (VT85_24400).
* L-2-Aminoadipate 6-semialdehyde <=> L-2-Aminoadipate (R13037). Catalysed by L-aminoadipate-semialdehyde dehydrogenase: gabD (VT85_19835).
* [Dihydrolipoyllysine-residue succinyltransferase] S-glutaryldihydrolipoyllysine => Glutaryl-CoA. Glutaryl-CoA + Enzyme N6-(dihydrolipoyl)lysine <=> CoA + [Dihydrolipoyllysine-residue succinyltransferase] S-glutaryldihydrolipoyllysine (R02571, EC 2.3.1.61). Catalysed by 2-oxoglutarate dehydrogenase E2 component (dihydrolipoamide succinyltransferase): sucB (VT85_09330).
* Enzyme N6-(dihydrolipoyl)lysine => Enzyme N6-(lipoyl)lysine. Enzyme N6-(dihydrolipoyl)lysine + NAD+ <=> Enzyme N6-(lipoyl)lysine + NADH + H+ (R07618, EC 1.8.1.4). Catalysed by dihydrolipoyl dehydrogenase: lpd (VT85_09335), lpd3 (VT85_20990).
* D-Lysine <=> 6-Amino-2-oxohexanoate. D-Lysine + 2-Oxo acid <=> 6-Amino-2-oxohexanoate + D-Amino acid (R02851, EC 2.6.1.21). Catalysed by D-alanine transaminase: dat (VT85_16795).
* 4-Trimethylammoniobutanal => 4-Trimethylammoniobutanoate. 4-Trimethylammoniobutanal + NAD+ + H2O <=> 4-Trimethylammoniobutanoate + NADH + H+ (R03283, EC 1.2.1.3). Catalysed by aldehyde dehydrogenase (NAD+): gbsA (VT85_12500).
